MapMan bin: RNA biosynthesis > transcriptional regulation > transcription factor (TUB)
Species: Zostera marina
Database: MapMan bin assignment (PLAZA 5.0)
Identifier: 15.5.21
Parent bin: RNA biosynthesis > transcriptional regulation

Genes assigned to this bin (7):
- Zosma01g18330
- Zosma01g39960
- Zosma02g05100
- Zosma04g20550
- Zosma06g00130
- Zosma06g25390
- Zosma06g25410
